MapMan bin: Chromatin organisation > DNA methylation > ROS1-mediated DNA demethylation > ROS1-recruitment complex > component IDM1
Species: Davidia involucrata
Database: MapMan bin assignment (PLAZA 5.0)
Identifier: 12.5.3.2.2
Parent bin: Chromatin organisation > DNA methylation > ROS1-mediated DNA demethylation > ROS1-recruitment complex

Genes assigned to this bin (2):
- Dinv14976
- Dinv18351
